AGORA2 Lactobacillus plantarum ZJ316: Terpenoid backbone biosynthesis
Organism: Lactobacillus plantarum ZJ316
12 reactions and 12 genes.
Reactions are grouped by the subsystem they have in other AGORA2 strains.

1. 1-deoxy-D-xylulose 5-phosphate synthase (DXPS), EC 4.1.3.37
   Glyceraldehyde 3-phosphate + H+ + Pyruvate => CO2 + 1-deoxy-D-xylulose 5-phosphate  (cytoplasm)
   Genes: 1284663.3.2485.peg

2. geranylgeranyltransferase (GGT), EC 2.5.1.32
   2 2-trans,6-trans,10-trans-geranylgeranyl diphosphate(3-) <=> Prephytoene diphosphate + Diphosphate  (cytoplasm)
   Genes: ZJ316_RS14805

3. geranylgeranyltransferase (PPHTDK), EC 2.5.1.32
   Prephytoene diphosphate <=> Phytoene + Diphosphate  (cytoplasm)
   Genes: ZJ316_RS14805

4. geranylgeranyltransferase (PPHTDT), EC 2.5.1.32
   Prephytoene diphosphate <=> 15-cis-Phytoene + Diphosphate  (cytoplasm)
   Genes: ZJ316_RS14805

5. geranylgeranyltranstransferase (GGTT), EC 2.5.1.81
   2-trans,6-trans,10-trans-geranylgeranyl diphosphate(3-) + Isopentenyl diphosphate => all-trans-Pentaprenyl diphosphate + Diphosphate  (cytoplasm)
   Genes: ZJ316_RS05590 or ZJ316_RS05290 or ZJ316_RS05295

6. trans-pentaprenyltranstransferase (PPTT), EC 2.5.1.90
   Isopentenyl diphosphate + all-trans-Pentaprenyl diphosphate => all-trans-Hexaprenyl diphosphate + Diphosphate  (cytoplasm)
   Genes: ZJ316_RS05590 or ZJ316_RS05290 or ZJ316_RS05295

7. trans-hexaprenyltranstransferase (HEXTT), EC 2.5.1.30
   all-trans-Hexaprenyl diphosphate + Isopentenyl diphosphate => all-trans-Heptaprenyl diphosphate + Diphosphate  (cytoplasm)
   Genes: (ZJ316_RS05590 or ZJ316_RS05290) and ZJ316_RS05295

8. all-trans-Heptaprenyltransferase (HETT), EC 2.5.1.90
   all-trans-Heptaprenyl diphosphate + Isopentenyl diphosphate => all-trans-Octaprenyl diphosphate + Diphosphate  (cytoplasm)

9. dimethylallyl-diphosphate:leachianone-G 2-dimethylallyltransferase (LCNGDMAT)
   Dimethylallyl diphosphate + Leachianone G <=> Diphosphate + Sophoraflavanone G  (cytoplasm)
   Genes: ZJ316_RS07610

10. 2-C-methyl-D-erythritol 4-phosphate cytidylyltransferase (MEPCT), EC 2.7.7.60
   2-C-methyl-D-erythritol 4-phosphate + CTP + H+ => 4-(cytidine 5-diphospho)-2-C-methyl-D-erythritol + Diphosphate  (cytoplasm)
   Genes: C7M33_RS13985 [WP_003645042.1] or ZJ316_RS08660

11. 4-(cytidine 5-diphospho)-2-C-methyl-D-erythritol kinase (CDPMEK), EC 2.7.1.148
   4-(cytidine 5-diphospho)-2-C-methyl-D-erythritol + ATP => 2-phospho-4-(cytidine 5-diphospho)-2-C-methyl-D-erythritol + ADP + H+  (cytoplasm)
   Genes: ZJ316_RS02980

12. S-prenyl-L-cysteine:oxygen oxidoreductase (PCYSOR)
   H2O + O2 + Prenyl-L-cysteine => L-cysteine + Hydrogen peroxide + Prenal  (cytoplasm)
   Genes: WP_003643161.1 or WP_015380374.1 or msrA [WP_003644477.1]

Genes: ZJ316_RS02980, 1284663.3.2485.peg, ZJ316_RS14805, ZJ316_RS05590, ZJ316_RS05290, ZJ316_RS05295, ZJ316_RS07610, C7M33_RS13985, ZJ316_RS08660, WP_003643161.1, WP_015380374.1, msrA